EMBL GEMs Polaribacter haliotis RA4 7: Nitrogen metabolism
Organism: Polaribacter haliotis RA4 7
6 reactions and 3 genes.
The model file names no subsystems; reactions are grouped by the subsystem or pathway that their identifiers have in BiGG, VMH, KEGG or MetaCyc, so a group may be only a fragment of its pathway.

1. Allantoinase (ALLTN), EC 3.5.2.5
   Allantoin + H2O -> Allantoate + H+  (cytosol)
   Genes: WP_088354854.1

2. GLYCL 2 (GLYCL_2), EC 2.1.2.10
   CO2 + 5,10-Methylenetetrahydrofolate + NADH + Ammonium -> Glycine + NAD+ + 5,6,7,8-Tetrahydrofolate  (cytosol)
   Genes: WP_088353583.1

3. Carboxylic acid dissociation (H2CO3D)
   CO2 + H2O <-> Carbonic acid  (cytosol)
   Genes: WP_088352389.1

4. Nitrite Reductase (Ubiquinole-8, periplasm) (NTRIR3pp)
   3 Ubiquinol-8 [cytosol] + 2 H+ [periplasm] + Nitrite [periplasm] -> 3 Ubiquinone-8 [cytosol] + 2 H2O [periplasm] + Ammonium [periplasm]

5. Nitrite Reductase (Menaquinole-8, periplasm) (NTRIR4pp)
   3 Menaquinol 8 [cytosol] + 2 H+ [periplasm] + Nitrite [periplasm] -> 3 Menaquinone 8 [cytosol] + 2 H2O [periplasm] + Ammonium [periplasm]

6. Ureidoglycolate hydrolase (UGLYCH), EC 3.5.3.19
   2 H+ + H2O + (-)-Ureidoglycolate -> CO2 + Glyoxylate + 2 Ammonium  (cytosol)

Genes: WP_088354854.1, WP_088353583.1, WP_088352389.1